CoA synthesis in Collinsella aerofaciens ERR1204034
Subsystem of AGORA2 Collinsella aerofaciens ERR1204034, a genome-scale metabolic model of Collinsella aerofaciens ERR1204034, version 2.01. It holds 8 reactions and 7 genes.

- apoprotein + Coenzyme A → acyl carrier protein + proton + adenosine 3,5-bismonophosphate(4-) in the cytosol. acyl-carrier protein synthase (EC 2.7.8.7), encoded by ERR1204034.contigs.RAST.CDS.25.
- 2-Dehydropantoate + proton + Nicotinamide adenine dinucleotide phosphate - reduced ⇌ Nicotinamide adenine dinucleotide phosphate + (R)-Pantoate in the cytosol. 2 dehydropantoate 2 reductase (EC 1.1.1.169), encoded by ERR1204034.contigs.RAST.CDS.549.
- ATP + (R)-Pantothenate → D-4-Phosphopantothenate + ADP + proton in the cytosol. Pantothenate Kinase (EC 2.7.1.33), encoded by ERR1204034.contigs.RAST.CDS.1710 or ERR1204034.contigs.RAST.CDS.1749.
- D-4-Phosphopantothenate + ATP + L-cysteine → N-((R)-4-Phosphopantothenoyl)-L-cysteine + AMP + proton + Diphosphate in the cytosol. Phosphopantothenate-Cysteine Ligase (EC 6.3.2.-, 6.3.2.5), encoded by ERR1204034.contigs.RAST.CDS.863.
- N-((R)-4-Phosphopantothenoyl)-L-cysteine + proton → Carbon dioxide + Pantetheine 4-phosphate in the cytosol. Phosphopantothenoylcysteine Decarboxylase (EC 4.1.1.36), encoded by ERR1204034.contigs.RAST.CDS.863 and ERR1204034.contigs.RAST.CDS.863.
- ATP + proton + Pantetheine 4-phosphate → Dephospho-CoA + Diphosphate in the cytosol. Phosphopantetheine Adenylyltransferase (Ec 2.7.7.3), encoded by ERR1204034.contigs.RAST.CDS.1080.
- ATP + Dephospho-CoA → ADP + Coenzyme A + proton in the cytosol. Dephospho Coenzyme A Kinase (EC 2.7.1.24), encoded by ERR1204034.contigs.RAST.CDS.813.
- D-4-Phosphopantothenate + CTP + L-cysteine → N-((R)-4-Phosphopantothenoyl)-L-cysteine + CMP + proton + Diphosphate in the cytosol. (R)-4-Phosphopantothenate:L-Cysteine Ligase Ec:6.3.2.5, encoded by ERR1204034.contigs.RAST.CDS.863.

Genes: ERR1204034.contigs.RAST.CDS.25, ERR1204034.contigs.RAST.CDS.813, ERR1204034.contigs.RAST.CDS.549, ERR1204034.contigs.RAST.CDS.1710, ERR1204034.contigs.RAST.CDS.1749, ERR1204034.contigs.RAST.CDS.863, ERR1204034.contigs.RAST.CDS.1080